Photosynthesis > calvin cycle > ribulose-1,5-bisphosphat carboxylase/oxygenase (RuBisCo) activity > RuBisCo regulation > carboxy-D-arabinitol-1-phosphatase (CA1PP)
Arabidopsis thaliana, MapMan bin assignment (MapMan store resource 532)

Identifier: 1.2.1.3.4
Parent bin: Photosynthesis > calvin cycle > ribulose-1,5-bisphosphat carboxylase/oxygenase (RuBisCo) activity > RuBisCo regulation

Genes assigned to this bin (1):
- AT5G22620 (phosphoglycerate/bisphosphoglycerate mutase family protein)
